Prephenate biosynthesis in Providencia stuartii

Class: Metabolic intermediate biosynthesis. Proteins placed by automatic annotation (unreviewed entries).

Sub-pathway: prephenate from chorismate
Step 1 of 1: chorismate mutase (EC 5.4.99.5); prephenate dehydratase (EC 4.2.1.51). Genes: pheA (A3Q29_02185, A0A1S1HT41)
  chorismate = prephenate [RHEA:13897]
  prephenate + H(+) = 3-phenylpyruvate + CO2 + H2O [RHEA:21648]
